A KEGG organism pathway
Organism: Paenalkalicoccus suaedae (Prokaryotes > Bacteria > Bacilli > Paenalkalicoccus)
The steps and any description are KEGG's general ones. This genome's genes are matched to them by orthology.

## Reaction sequence 1
(1) L-Aspartate => 4-Phospho-L-aspartate. ATP + L-Aspartate <=> ADP + 4-Phospho-L-aspartate (R00480, EC 2.7.2.4). Catalysed by aspartate kinase: dapG (FLK61_32290), FLK61_35560, FLK61_40650.
(2) 4-Phospho-L-aspartate => L-Aspartate 4-semialdehyde. L-Aspartate 4-semialdehyde + Orthophosphate + NADP+ <=> 4-Phospho-L-aspartate + NADPH + H+ (R02291, EC 1.2.1.11). Catalysed by aspartate-semialdehyde dehydrogenase: FLK61_32295.
(3) L-Aspartate 4-semialdehyde <=> L-Homoserine. L-Homoserine + NAD+ <=> L-Aspartate 4-semialdehyde + NADH + H+ (R01773, EC 1.1.1.3). Catalysed by homoserine dehydrogenase: FLK61_36425, FLK61_36915, FLK61_40605. Alternatively: L-Homoserine + NADP+ <=> L-Aspartate 4-semialdehyde + NADPH + H+ (R01775, EC 1.1.1.3). Catalysed by homoserine dehydrogenase: FLK61_36425, FLK61_36915, FLK61_40605.
(4) L-Homoserine => O-Phospho-L-homoserine. ATP + L-Homoserine <=> ADP + O-Phospho-L-homoserine (R01771, EC 2.7.1.39). Catalysed by homoserine kinase: FLK61_40615.
(5) O-Phospho-L-homoserine => L-Threonine. O-Phospho-L-homoserine + H2O <=> L-Threonine + Orthophosphate (R01466, EC 4.2.3.1). Catalysed by threonine synthase: FLK61_40610.

## Reaction sequence 2
(1) L-Aspartate => 4-Phospho-L-aspartate. Reaction R00480 (dapG, FLK61_35560, FLK61_40650), as in step 1 of reaction sequence 1.
(2) 4-Phospho-L-aspartate => L-Aspartate 4-semialdehyde. Reaction R02291 (FLK61_32295), as in step 2 of reaction sequence 1.
(3) L-Aspartate 4-semialdehyde => L-2,4-Diaminobutanoate. L-Glutamate + L-Aspartate 4-semialdehyde <=> 2-Oxoglutarate + L-2,4-Diaminobutanoate (R06977, EC 2.6.1.76). Catalysed by diaminobutyrate-2-oxoglutarate transaminase: ectB (FLK61_31590).
(4) L-2,4-Diaminobutanoate => N(gamma)-Acetyldiaminobutyrate. L-2,4-Diaminobutanoate + Acetyl-CoA <=> N(gamma)-Acetyldiaminobutyrate + CoA (R06978, EC 2.3.1.178). Catalysed by L-2,4-diaminobutyric acid acetyltransferase: ectA (FLK61_31595).
(5) N(gamma)-Acetyldiaminobutyrate => Ectoine. N(gamma)-Acetyldiaminobutyrate <=> H2O + Ectoine (R06979, EC 4.2.1.108). Catalysed by L-ectoine synthase: FLK61_31585.

## Reaction sequence 3
(1) 3-Phospho-D-glycerate <=> 3-Phosphonooxypyruvate. 3-Phospho-D-glycerate + NAD+ <=> 3-Phosphonooxypyruvate + NADH + H+ (R01513, EC 1.1.1.95). Catalysed by D-3-phosphoglycerate dehydrogenase / 2-oxoglutarate reductase: FLK61_30540.
(2) 3-Phosphonooxypyruvate <=> O-Phospho-L-serine. O-Phospho-L-serine + 2-Oxoglutarate <=> 3-Phosphonooxypyruvate + L-Glutamate (R04173, EC 2.6.1.52). Catalysed by phosphoserine aminotransferase: serC (FLK61_28855).
(3) O-Phospho-L-serine => L-Serine. O-Phospho-L-serine + H2O <=> L-Serine + Orthophosphate (R00582, EC 3.1.3.3). Catalysed by phosphoserine phosphatase: FLK61_36375.

## Reaction sequence 4
(1) Glycine + Lipoylprotein <=> [Protein]-S8-aminomethyldihydrolipoyllysine + CO2 (R03425, EC 1.4.4.2). Catalysed by glycine cleavage system P protein (glycine dehydrogenase) subunit 1: gcvPA (FLK61_29900); glycine cleavage system P protein (glycine dehydrogenase) subunit 2: gcvPB (FLK61_29905).
(2) [Protein]-S8-aminomethyldihydrolipoyllysine + Tetrahydrofolate <=> Dihydrolipoylprotein + 5,10-Methylenetetrahydrofolate + Ammonia (R04125, EC 2.1.2.10). Catalysed by glycine cleavage system T protein (aminomethyltransferase): gcvT (FLK61_29895).
(3) Dihydrolipoylprotein => Lipoylprotein. Dihydrolipoylprotein + NAD+ <=> Lipoylprotein + NADH + H+ (R03815, EC 1.8.1.4). Catalysed by dihydrolipoyl dehydrogenase: lpdA (FLK61_30115), lpdA (FLK61_33335), lpdA (FLK61_38170).
(4) From the substrate of step 2: Glycine + Tetrahydrofolate => Ammonia + 5,10-Methylenetetrahydrofolate. Glycine + Tetrahydrofolate + NAD+ <=> 5,10-Methylenetetrahydrofolate + Ammonia + CO2 + NADH + H+ (R01221, EC 1.4.1.27). Catalysed by glycine cleavage system P protein (glycine dehydrogenase) subunit 1: gcvPA; glycine cleavage system P protein (glycine dehydrogenase) subunit 2: gcvPB; dihydrolipoyl dehydrogenase: lpdA; glycine cleavage system T protein (aminomethyltransferase): gcvT; glycine cleavage system H protein: gcvH (FLK61_36865).

## Further reactions
Glycine <=> L-Serine. 5,10-Methylenetetrahydrofolate + Glycine + H2O <=> Tetrahydrofolate + L-Serine (R00945, EC 2.1.2.1). Catalysed by glycine hydroxymethyltransferase: FLK61_39800.
L-Serine => Pyruvate. L-Serine <=> Pyruvate + Ammonia (R00220, EC 4.3.1.17, 4.3.1.19). Catalysed by L-serine dehydratase: sdaAA (FLK61_32780), sdaAB (FLK61_32785); threonine dehydratase: ilvA (FLK61_31675).
L-Cystathionine <=> L-Cysteine. L-Cystathionine + H2O <=> L-Cysteine + Ammonia + 2-Oxobutanoate (R01001, EC 4.4.1.1). Catalysed by cystathionine gamma-lyase / homocysteine desulfhydrase: FLK61_25195.
L-Threonine <=> Glycine. L-Threonine <=> Glycine + Acetaldehyde (R00751, EC 4.1.2.48). Catalysed by threonine aldolase: ltaE (FLK61_36300).
Glycine <=> L-2-Amino-3-oxobutanoic acid. Acetyl-CoA + Glycine <=> CoA + L-2-Amino-3-oxobutanoic acid (R00371, EC 2.3.1.29). Catalysed by glycine C-acetyltransferase: FLK61_32195.
Aminoacetone => Methylglyoxal. Aminoacetone + H2O + Oxygen <=> Methylglyoxal + Ammonia + Hydrogen peroxide (R02529, EC 1.4.3.4). Catalysed by monoamine oxidase: FLK61_36255.
Glycine <=> L-Allothreonine. L-Allothreonine <=> Glycine + Acetaldehyde (R06171, EC 4.1.2.48). Catalysed by threonine aldolase: ltaE.
L-Threonine => 2-Oxobutanoate. L-Threonine <=> 2-Oxobutanoate + Ammonia (R00996, EC 4.3.1.19). Catalysed by threonine dehydratase: ilvA.
L-Threonine => L-2-Amino-3-oxobutanoic acid. L-Threonine + NAD+ <=> L-2-Amino-3-oxobutanoic acid + NADH + H+ (R01465, EC 1.1.1.103). Catalysed by threonine 3-dehydrogenase: tdh (FLK61_32200).
L-Serine => Phosphatidylserine. CDP-diacylglycerol + L-Serine <=> CMP + Phosphatidylserine (R01800, EC 2.7.8.8). Catalysed by CDP-diacylglycerol---serine O-phosphatidyltransferase: pssA (FLK61_31200).
L-Serine => L-Tryptophan. L-Serine + Indoleglycerol phosphate <=> L-Tryptophan + D-Glyceraldehyde 3-phosphate + H2O (R02722, EC 4.2.1.20). Catalysed by tryptophan synthase alpha chain: FLK61_30770; tryptophan synthase beta chain: trpB (FLK61_30765).
D-Glycerate => 2-Phospho-D-glycerate. D-Glycerate + ATP <=> 2-Phospho-D-glycerate + ADP (R08572, EC 2.7.1.165). Catalysed by glycerate 2-kinase: FLK61_27875.
2-Phospho-D-glycerate <=> 3-Phospho-D-glycerate (R01518, EC 5.4.2.11, 5.4.2.12). Catalysed by 2,3-bisphosphoglycerate-dependent phosphoglycerate mutase: FLK61_23230; 2,3-bisphosphoglycerate-independent phosphoglycerate mutase: FLK61_37015.

The pathway described above: Glycine, serine and threonine metabolism - Paenalkalicoccus suaedae
KEGG pathway psua00260
Class: Metabolism > Amino acid metabolism

Serine is derived from 3-phospho-D-glycerate, an intermediate of glycolysis, and glycine is derived from serine. Threonine is an essential amino acid, which animals cannot synthesize. In bacteria and plants, threonine is derived from aspartate.

## Modules complete in this genome
Serine biosynthesis, glycerate-3P => serine (M00020)
Ectoine biosynthesis, aspartate => ectoine (M00033)
Threonine biosynthesis, aspartate => homoserine => threonine (M00018)
Glycine cleavage system (M00621)
